MapMan bin: Protein translocation > endoplasmic reticulum > GET post-translational insertion system > GET4-GET5 scaffold subcomplex > GET3-recruitment component GET4
Species: Medicago truncatula
Database: MapMan bin assignment (PLAZA 5.0)
Identifier: 23.3.2.3.1
Parent bin: Protein translocation > endoplasmic reticulum > GET post-translational insertion system > GET4-GET5 scaffold subcomplex

Genes assigned to this bin (1):
- Medtr1g095910
